MapMan bin: Cellular respiration > tricarboxylic acid cycle > succinate dehydrogenase complex > components > iron-sulphur component SDH2
Species: Aquilegia oxysepala
Database: MapMan bin assignment (PLAZA 5.0)
Identifier: 2.3.6.1.2
Parent bin: Cellular respiration > tricarboxylic acid cycle > succinate dehydrogenase complex > components

Genes assigned to this bin (2):
- Aqoxy3G01308
- Aqoxy6G01490
